Organism: Candidatus Hoaglandella endobia, genome GCF_900044015.1 (Gammaproteobacteria); 8 of 23 orthologous groups of one pathway present.

- AroQ, 3-dehydroquinate dehydratase (COG0757; EC 4.2.1.10): A4A70_RS02640 (WP_067568181.1, 150 aa)
  3-dehydroquinate = 3-dehydroshikimate + H2O
- AroK, Shikimate kinase (COG0703; EC 2.7.1.71): A4A70_RS02190 (WP_067568024.1, 174 aa)
  shikimate + ATP = 3-phosphoshikimate + ADP + H(+)
- AroA, 5-enolpyruvylshikimate-3-phosphate synthase (COG0128; EC 2.5.1.19): A4A70_RS02565 (WP_067568331.1, 429 aa)
  3-phosphoshikimate + phosphoenolpyruvate = 5-O-(1-carboxyvinyl)-3-phosphoshikimate + phosphate
- TrpE, Anthranilate/para-aminobenzoate synthases component I (COG0147): A4A70_RS00180 (WP_067567299.1, 520 aa)
- TrpF, Phosphoribosylanthranilate isomerase (COG0135; EC 5.3.1.24): A4A70_RS00190 (WP_067567305.1, 453 aa)
  N-(5-phospho-beta-D-ribosyl)anthranilate = 1-(2-carboxyphenylamino)-1-deoxy-D-ribulose 5-phosphate
- TrpC, Indole-3-glycerol phosphate synthase (COG0134; EC 4.1.1.48): A4A70_RS00190 (WP_067567305.1, 453 aa)
  1-(2-carboxyphenylamino)-1-deoxy-D-ribulose 5-phosphate + H(+) = (1S,2R)-1-C-(indol-3-yl)glycerol 3-phosphate + CO2 + H2O
- TrpA, Tryptophan synthase alpha chain (COG0159; EC 4.2.1.20): A4A70_RS00200 (WP_067567312.1, 271 aa)
  (1S,2R)-1-C-(indol-3-yl)glycerol 3-phosphate + L-serine = D-glyceraldehyde 3-phosphate + L-tryptophan + H2O
- TrpB, Tryptophan synthase beta chain (COG0133; EC 4.2.1.20): A4A70_RS00195 (WP_067567308.1, 396 aa)
  (1S,2R)-1-C-(indol-3-yl)glycerol 3-phosphate + L-serine = D-glyceraldehyde 3-phosphate + L-tryptophan + H2O
Not found in this genome: AroGA (COG2876), AroG1 (COG0722), AroG2 (COG3200), AroB (COG0337), AroD (COG0710), AroE (COG0169), AroK2 (COG1685), AroC (COG0082), PheA (COG1605), AroH (COG4401), PheA2 (COG0077), TyrA (COG0287), PabA (COG0512), TrpD (COG0547), TrpB2 (COG1350)

Pathway or system: Aromatic amino acid biosynthesis.
